Organism: Vreelandella nigrificans. Proteins placed by automatic annotation (unreviewed entries).

Sub-pathway: L-tryptophan from chorismate
Step 2 of 5: anthranilate phosphoribosyltransferase (EC 2.4.2.18). Genes: trpD (CPA45_18480, A0A2A4HJ67)
  N-(5-phospho-beta-D-ribosyl)anthranilate + diphosphate = 5-phospho-alpha-D-ribose 1-diphosphate + anthranilate [RHEA:11768]
Step 3 of 5: phosphoribosylanthranilate isomerase (EC 5.3.1.24). Genes: trpF (CPA45_14930, A0A2A4HKN0)
  N-(5-phospho-beta-D-ribosyl)anthranilate = 1-(2-carboxyphenylamino)-1-deoxy-D-ribulose 5-phosphate [RHEA:21540]
Step 4 of 5: indole-3-glycerol-phosphate synthase (EC 4.1.1.48). Genes: trpC (CPA45_18485, A0A2A4HHI0)
  1-(2-carboxyphenylamino)-1-deoxy-D-ribulose 5-phosphate + H(+) = (1S,2R)-1-C-(indol-3-yl)glycerol 3-phosphate + CO2 + H2O [RHEA:23476]
Step 5 of 5: tryptophan synthase (EC 4.2.1.20). Genes: trpB (CPA45_14925, A0A2A4HHN7), trpA (CPA45_20125, A0A2A4HIL3), trpB (CPA45_20130, A0A2A4HIR0), trpA (CPA45_14920, A0A2A4HKD5)
  (1S,2R)-1-C-(indol-3-yl)glycerol 3-phosphate + L-serine = D-glyceraldehyde 3-phosphate + L-tryptophan + H2O [RHEA:10532]

Pathway: L-tryptophan biosynthesis (amino-acid biosynthesis) in Vreelandella nigrificans.
